Gut microbiome atlas model msp_0415: Benzoate degradation
Organism: Coprobacter sp. CIM:MAG 570 (metagenomic species pangenome msp_0415)
3 reactions.
The model file names no subsystems; reactions are grouped by the subsystem or pathway that their identifiers have in BiGG, VMH, KEGG or MetaCyc, so a group may be only a fragment of its pathway.

1. 4-hydroxybenzoate,NADPH:oxygen oxidoreductase (1-hydroxylating, (rxn00963), EC 1.14.13.64
   NADPH + O2 + 2 H+ + 4-Hydroxybenzoate => H2O + NADP + CO2 + Quinol  (cytosol)

2. Glutaconyl-1-CoA carboxy-lyase (rxn02169), EC 4.1.1.70
   H+ + Glutaconyl-1-CoA => CO2 + Crotonyl-CoA  (cytosol)

3. 4-Carboxymuconolactone carboxy-lyase (rxn02483), EC 4.1.1.44
   H+ + 4-Carboxymuconolactone <=> CO2 + 3-oxoadipate-enol-lactone  (cytosol)